Cell cycle organisation > DNA replication > elongation > DNA polymerase epsilon complex
Calamus simplicifolius, MapMan bin assignment (PLAZA 5.0)

Identifier: 13.2.3.3
Parent bin: Cell cycle organisation > DNA replication > elongation
Child terms with annotated genes: Cell cycle organisation > DNA replication > elongation > DNA polymerase epsilon complex > catalytic component POL2/POLE1 (1); Cell cycle organisation > DNA replication > elongation > DNA polymerase epsilon complex > non-catalytic component Dpb2 (1); Cell cycle organisation > DNA replication > elongation > DNA polymerase epsilon complex > non-catalytic component Dpb4 (1)

Cell cycle organisation > DNA replication > elongation > DNA polymerase epsilon complex > catalytic component POL2/POLE1 (1):
CALSI_Maker00013646

Cell cycle organisation > DNA replication > elongation > DNA polymerase epsilon complex > non-catalytic component Dpb2 (1):
CALSI_Maker00021025

Cell cycle organisation > DNA replication > elongation > DNA polymerase epsilon complex > non-catalytic component Dpb4 (1):
CALSI_Maker00005295
